Lipoprotein biosynthesis (diacylglyceryl transfer) in Alteromonas mediterranea DE

Class: Protein modification. Proteins placed by automatic annotation (unreviewed entries).

Member: phosphatidylglycerol--prolipoprotein diacylglyceryl transferase (EC 2.5.1.145). Genes: lgt (MADE_1003455, F2G8V8)
  L-cysteinyl-[prolipoprotein] + a 1,2-diacyl-sn-glycero-3-phospho-(1'-sn-glycerol) = an S-1,2-diacyl-sn-glyceryl-L-cysteinyl-[prolipoprotein] + sn-glycerol 1-phosphate + H(+) [RHEA:56712]
